Urea cycle in Haloglomus irregulare

Class: Nitrogen metabolism. Proteins placed by automatic annotation (unreviewed entries).

Sub-pathway: L-ornithine and urea from L-arginine
Step 1 of 1: arginase (EC 3.5.3.1). Genes: rocF (DP107_13015, A0A554N7N2)
  L-arginine + H2O = urea + L-ornithine [RHEA:20569]
